MapMan bin: RNA processing > organelle machinery > pre-mRNA splicing > mitochondrial RNA splicing
Species: Brachypodium distachyon
Database: MapMan bin assignment (PLAZA 5.0)
Identifier: 16.11.4.2
Parent bin: RNA processing > organelle machinery > pre-mRNA splicing
Child terms with annotated genes: RNA processing > organelle machinery > pre-mRNA splicing > mitochondrial RNA splicing > group-II intron splicing (16); RNA processing > organelle machinery > pre-mRNA splicing > mitochondrial RNA splicing > splicing factor (RUG3) (1); RNA processing > organelle machinery > pre-mRNA splicing > mitochondrial RNA splicing > splicing factor (ABO5) (1); RNA processing > organelle machinery > pre-mRNA splicing > mitochondrial RNA splicing > splicing factor (MTL1) (1); RNA processing > organelle machinery > pre-mRNA splicing > mitochondrial RNA splicing > splicing factor (SLO3) (1); RNA processing > organelle machinery > pre-mRNA splicing > mitochondrial RNA splicing > splicing factor (CFM9) (1)

RNA processing > organelle machinery > pre-mRNA splicing > mitochondrial RNA splicing > group-II intron splicing (16):
Bradi1g39135 Bradi3g33831 LOC100822139 LOC100824613 LOC100825825 LOC100826593 LOC100827431 LOC100830452 LOC100832999 LOC100837817 LOC100838510 LOC100839972 LOC100840510 LOC100842347 LOC100842971 LOC106865894

RNA processing > organelle machinery > pre-mRNA splicing > mitochondrial RNA splicing > splicing factor (RUG3) (1):
- LOC100843915 (ultraviolet-B receptor UVR8)

RNA processing > organelle machinery > pre-mRNA splicing > mitochondrial RNA splicing > splicing factor (ABO5) (1):
- LOC100824704 (pentatricopeptide repeat-containing protein At1g51965, mitochondrial)

RNA processing > organelle machinery > pre-mRNA splicing > mitochondrial RNA splicing > splicing factor (MTL1) (1):
LOC100836468

RNA processing > organelle machinery > pre-mRNA splicing > mitochondrial RNA splicing > splicing factor (SLO3) (1):
LOC100844031

RNA processing > organelle machinery > pre-mRNA splicing > mitochondrial RNA splicing > splicing factor (CFM9) (1):
LOC100832553
